A KEGG organism pathway
Organism: Ricinus communis (castor bean) (Eukaryotes > Plants > Eudicots > Spurge family)
Projected from a reference pathway through KEGG orthologs, so not all of it need apply to this organism.

Reaction sequence 1:
Step 1: L-Tryptophan => Tryptamine. L-Tryptophan <=> Tryptamine + CO2 (R00685, EC 4.1.1.105, 4.1.1.28). Catalysed by aromatic-L-amino-acid/L-tryptophan decarboxylase: 8266698, 8277124.
Step 2: Tryptamine => Serotonin. Tryptamine + [Reduced NADPH---hemoprotein reductase] + Oxygen <=> Serotonin + [Oxidized NADPH---hemoprotein reductase] + H2O (R12659, EC 1.14.14.186). Catalysed by tryptamine 5-hydroxylase: 8278471.
Step 3: Serotonin => N-Acetylserotonin. Acetyl-CoA + Serotonin <=> CoA + N-Acetylserotonin (R02911, EC 2.3.1.87). Catalysed by aralkylamine N-acetyltransferase: 8264622, 8271695.
Step 4: N-Acetylserotonin => Melatonin. S-Adenosyl-L-methionine + N-Acetylserotonin <=> S-Adenosyl-L-homocysteine + Melatonin (R03130, EC 2.1.1.4). Catalysed by caffeic acid 3-O-methyltransferase / acetylserotonin O-methyltransferase / flavone 3'-O-methyltransferase: 8282965, 8270912, 8285506, 8270961, 8270962, 8288877, 8262723; acetylserotonin O-methyltransferase, plant: 8281872, 8262105, 8279657, 8279665, 8262106, 8270885, 8281871.

Further reactions:
- 5-Hydroxy-L-tryptophan => Serotonin. 5-Hydroxy-L-tryptophan <=> Serotonin + CO2 (R02701, EC 4.1.1.28). Catalysed by aromatic-L-amino-acid/L-tryptophan decarboxylase: 8266698, 8277124.
- 3-Hydroxyanthranilate => Cinnavalininate. 2 3-Hydroxyanthranilate + 4 Oxygen <=> Cinnavalininate + 2 Superoxide + 2 Hydrogen peroxide + 2 H+ (R02670, EC 1.11.1.6). Catalysed by catalase: 8268764, 107261240, 8273613.
- Indole-3-acetate => 2-Oxoindole-3-acetate. Indole-3-acetate + 2-Oxoglutarate + Oxygen <=> 2-Oxoindole-3-acetate + Succinate + CO2 (R12501, EC 1.14.11.-). Catalysed by 2-oxoglutarate-dependent dioxygenase: 8258764.
- Indole-3-acetaldehyde => Indole-3-acetate. Indole-3-acetaldehyde + NAD+ + H2O <=> Indole-3-acetate + NADH + H+ (R02678, EC 1.2.1.3). Catalysed by aldehyde dehydrogenase (NAD+): 8289031, 8282865, 107262387, 8277775, 8282568; aldehyde dehydrogenase family 7 member A1: 8259358.
- Indolepyruvate => Indole-3-acetate. Indolepyruvate + NADPH + H+ + Oxygen <=> Indole-3-acetate + NADP+ + H2O + CO2 (R10181, EC 1.14.13.168). Catalysed by indole-3-pyruvate monooxygenase: 8268852, 8278609, 8272372, 8270422, 8262795, 8270421, 8287187, 8265684, 8277547.
- Indolepyruvate => L-Tryptophan. L-Methionine + Indolepyruvate <=> 4-Methylthio-2-oxobutanoic acid + L-Tryptophan (R12055, EC 2.6.1.-). Catalysed by aromatic aminotransferase: 8271349.
- (Indol-3-yl)acetamide => Indole-3-acetate. (Indol-3-yl)acetamide + H2O <=> Indole-3-acetate + Ammonia (R03096, EC 3.5.1.4). Catalysed by amidase: 8265333, 8265334, 8285548.
- 3-Indoleacetonitrile => Indole-3-acetate. 3-Indoleacetonitrile + 2 H2O <=> Indole-3-acetate + Ammonia (R03093, EC 3.5.5.1). Catalysed by nitrilase: 8268610.
- Indolylmethylthiohydroximate => Indolylmethyl-desulfoglucosinolate. Indolylmethylthiohydroximate + UDP-glucose <=> Indolylmethyl-desulfoglucosinolate + UDP (R08164, EC 2.4.1.195). Catalysed by N-hydroxythioamide S-beta-glucosyltransferase: 8270386.
- L-Tryptophan => Indolepyruvate. L-Tryptophan + Pyruvate <=> Indolepyruvate + L-Alanine (R10180, EC 2.6.1.99). Catalysed by L-tryptophan---pyruvate aminotransferase: 8278313, 8273485.
- 2-Oxoadipate => Glutaryl-CoA. 2-Oxoadipate + CoA + NAD+ <=> Glutaryl-CoA + CO2 + NADH + H+ (R01933, EC 1.2.1.-). Catalysed by dihydrolipoyl dehydrogenase: 8258791, 8261311; 2-oxoglutarate dehydrogenase E2 component (dihydrolipoamide succinyltransferase): 8266247.
- Crotonoyl-CoA => (S)-3-Hydroxybutanoyl-CoA. (S)-3-Hydroxybutanoyl-CoA <=> Crotonoyl-CoA + H2O (R03026, EC 4.2.1.17). Catalysed by enoyl-CoA hydratase: 8258826.
- Acetoacetyl-CoA => Acetyl-CoA. 2 Acetyl-CoA <=> CoA + Acetoacetyl-CoA (R00238, EC 2.3.1.9). Catalysed by acetyl-CoA C-acetyltransferase: 8280756, 8289695.
- 5-Hydroxykynurenine => 5-Hydroxykynurenamine. 5-Hydroxykynurenamine + CO2 <=> 5-Hydroxykynurenine (R04909, EC 4.1.1.28). Catalysed by aromatic-L-amino-acid/L-tryptophan decarboxylase: 8266698, 8277124.
- 5-Hydroxyindoleacetaldehyde => 5-Hydroxyindoleacetate. 5-Hydroxyindoleacetaldehyde + NAD+ + H2O <=> 5-Hydroxyindoleacetate + H+ + NADH (R04903, EC 1.2.1.3). Catalysed by aldehyde dehydrogenase (NAD+): 8289031, 8282865, 107262387, 8277775, 8282568; aldehyde dehydrogenase family 7 member A1: 8259358.

This pathway is Tryptophan metabolism - Ricinus communis (castor bean).
KEGG pathway rcu00380
Class: Metabolism > Amino acid metabolism

Modules complete in this genome:
- Melatonin biosynthesis, plants, tryptophan => serotonin => melatonin (M00936)
